A KEGG organism pathway
Organism: Cryobacterium sp. LW097 (Prokaryotes > Bacteria > Actinomycetota > Cryobacterium)
Genes are placed on KEGG's reference pathway by orthology. The organism may not use every step.

[Reactions]
  5-Aminopentanoate <=> 5-Oxopentanoate. 5-Aminopentanoate + 2-Oxoglutarate <=> 5-Oxopentanoate + L-Glutamate (R02274, EC 2.6.1.48). Catalysed by 4-aminobutyrate aminotransferase / (S)-3-amino-2-methylpropionate transaminase / 5-aminovalerate transaminase: gabT (B7495_04270), B7495_04280.
  5-Oxopentanoate <=> Glutarate. 5-Oxopentanoate + NAD+ + H2O <=> Glutarate + NADH + H+ (R02401, EC 1.2.1.20). Catalysed by succinate-semialdehyde dehydrogenase / glutarate-semialdehyde dehydrogenase: B7495_02645, gabD2 (B7495_05150).
  (S)-2-Hydroxyglutarate => 2-Oxoglutarate. (S)-2-Hydroxyglutarate + Quinone <=> 2-Oxoglutarate + Hydroquinone (R12217, EC 1.1.5.13). Catalysed by (S)-2-hydroxyglutarate dehydrogenase: B7495_15655.
  Glutaryl-CoA => Crotonoyl-CoA. Glutaryl-CoA + Electron-transferring flavoprotein <=> Crotonoyl-CoA + Reduced electron-transferring flavoprotein + CO2 (R02488, EC 1.3.8.6). Catalysed by glutaryl-CoA dehydrogenase: B7495_03145.
  Acetoacetyl-CoA => Acetyl-CoA. 2 Acetyl-CoA <=> CoA + Acetoacetyl-CoA (R00238, EC 2.3.1.9). Catalysed by acetyl-CoA C-acetyltransferase: B7495_09710.
  Enzyme N6-(dihydrolipoyl)lysine => Enzyme N6-(lipoyl)lysine. Enzyme N6-(dihydrolipoyl)lysine + NAD+ <=> Enzyme N6-(lipoyl)lysine + NADH + H+ (R07618, EC 1.8.1.4). Catalysed by dihydrolipoyl dehydrogenase: lpdA (B7495_08320).
  4-Trimethylammoniobutanal => 4-Trimethylammoniobutanoate. 4-Trimethylammoniobutanal + NAD+ + H2O <=> 4-Trimethylammoniobutanoate + NADH + H+ (R03283, EC 1.2.1.3). Catalysed by aldehyde dehydrogenase (NAD+): B7495_14240.

Name of this pathway: Lysine degradation - Cryobacterium sp. LW097
KEGG pathway cry00310
Class: Metabolism > Amino acid metabolism
